One subsystem of EMBL GEMs Rubrivivax gelatinosus IL144, a genome-scale metabolic model of Rubrivivax gelatinosus IL144: 6 reactions and 3 genes.
The model file names no subsystems; reactions are grouped by the subsystem or pathway that their identifiers have in BiGG, VMH, KEGG or MetaCyc, so a group may be only a fragment of its pathway.

reaction | equation | compartment | EC | gene rule | PMID
Acetyl CoA C acyltransferase  decanoyl CoA | Acetyl-CoA + Decanoyl CoA <=> 3-Oxododecanoyl-CoA + CoA | cytosol | 2.3.1.16 | WP_014427130.1 | -
Acetyl CoA C acyltransferase  dodecanoyl CoA | Acetyl-CoA + Dodecanoyl CoA n C120CoA <=> 3-Oxotetradecanoyl-CoA + CoA | cytosol | - | WP_014427130.1 | -
Acyl CoA dehydrogenase  2 methylbutnoyl CoA | O2 + 2 2-Methylbutanoyl-CoA => 2 H2O + 2 Trans-2-Methylbut-2-enoyl-CoA | cytosol | 1.3.99.2 | WP_014429488.1 | -
Acyl CoA dehydrogenase  decanoyl CoA | NAD+ + Decanoyl CoA <=> Trans-Dec-2-enoyl-CoA + H+ + NADH | cytosol | 1.1.1, 1.3.99.3 | WP_014429488.1 | -
Acyl CoA dehydrogenase  dodecanoyl CoA | NAD+ + Dodecanoyl CoA n C120CoA <=> H+ + NADH + Trans Dodec 2 enoyl CoA | cytosol | - | WP_014429488.1 | -
3 hydroxyacyl CoA dehydrogenase | NAD+ + 3-Hydroxy-2-methylpropanoate => H+ + NADH + S Methylmalonate semialdehyde | cytosol | - | WP_014427129.1 | -

Subsystem: Lipids